Organism: Streptomyces capillispiralis. Proteins placed by automatic annotation (unreviewed entries).

Sub-pathway: L-threonine from L-aspartate
Step 1 of 5: aspartate kinase (EC 2.7.2.4). Genes: FHX78_113181 (A0A561TGH5)
  L-aspartate + ATP = 4-phospho-L-aspartate + ADP [RHEA:23776]
Step 2 of 5: aspartate-semialdehyde dehydrogenase (EC 1.2.1.11). Genes: asd (FHX78_113180, A0A561TGG6), asd (FHX78_114472, A0A561TK02)
  L-aspartate 4-semialdehyde + phosphate + NADP(+) = 4-phospho-L-aspartate + NADPH + H(+) [RHEA:24284]
Step 3 of 5: homoserine dehydrogenase (EC 1.1.1.3). Genes: FHX78_112161 (A0A561TDL8)
  L-homoserine + NAD(+) = L-aspartate 4-semialdehyde + NADH + H(+) [RHEA:15757]
  L-homoserine + NADP(+) = L-aspartate 4-semialdehyde + NADPH + H(+) [RHEA:15761]
Step 4 of 5: homoserine kinase (EC 2.7.1.39). Genes: thrB (FHX78_112159, A0A561TDL3)
  L-homoserine + ATP = O-phospho-L-homoserine + ADP + H(+) [RHEA:13985]
Step 5 of 5: threonine synthase (EC 4.2.3.1). Genes: FHX78_112160 (A0A561TDN2)
  O-phospho-L-homoserine + H2O = L-threonine + phosphate [RHEA:10840]

Pathway: L-threonine biosynthesis (amino-acid biosynthesis) in Streptomyces capillispiralis.
